Phytohormone action > jasmonic acid > biosynthesis > OPC-8:CoA synthetase (ACS)
Sorghum bicolor, MapMan bin assignment (PLAZA 5.0)

Identifier: 11.7.1.7
Parent bin: Phytohormone action > jasmonic acid > biosynthesis

Genes assigned to this bin (1):
- LOC8057422 (4-coumarate--CoA ligase-like 4)
